Organism: Vanilla planifolia
Source: MapMan bin assignment (PLAZA 5.0)

Genes assigned to this bin (3):
- HPP92_019496
- HPP92_002251
- HPP92_013990

MapMan bin: External stimuli response > temperature > cold response > cold-responsive protein kinase (CRPK)
Identifier: 26.4.3.3
Parent bin: External stimuli response > temperature > cold response
